Organism: Sequoiadendron giganteum
Source: MapMan bin assignment (PLAZA 5.0)

Genes assigned to this bin (1):
- SEGI_07328

MapMan bin: Cellular respiration > oxidative phosphorylation > ATP synthase complex > peripheral MF1 subcomplex > subunit gamma
Identifier: 2.4.6.2.3
Parent bin: Cellular respiration > oxidative phosphorylation > ATP synthase complex > peripheral MF1 subcomplex
